Exchange/demand reaction in Silanimonas lenta DSM 16282
Subsystem of AGORA2 Silanimonas lenta DSM 16282, a genome-scale metabolic model of Silanimonas lenta DSM 16282, version 2.01. It holds 92 reactions and 105 genes.

reaction | equation | compartment | EC | gene rule | PMID
Demand for ATP, Cytosolic | ATP + H2O => ADP + H+ + phosphate | cytosol | - | - | -
DNA replication | => DNA replication | cytosol | - | g.207277.CDS.1137 and g.207277.CDS.1865 and g.207277.CDS.784 and unknown gene and g.207277.CDS.162 and g.207277.CDS.1140 and unknown gene and g.207277.CDS.852 and g.207277.CDS.1288 and g.207277.CDS.1561 and g.207277.CDS.460 and g.207277.CDS.350 and g.207277.CDS.1560 and g.207277.CDS.704 and g.207277.CDS.1590 and g.207277.CDS.2375 and g.207277.CDS.482 and unknown genes and (g.207277.CDS.338 or g.207277.CDS.443) and g.207277.CDS.378 and (g.207277.CDS.132 or g.207277.CDS.2326) and g.207277.CDS.63 | -
Protein biosynthesis | => Protein biosynthesis | cytosol | - | unknown gene and g.207277.CDS.2380 and g.207277.CDS.5 and g.207277.CDS.250 and g.207277.CDS.568 and g.207277.CDS.1185 and g.207277.CDS.376 and g.207277.CDS.1763 and g.207277.CDS.1742 and g.207277.CDS.1091 and g.207277.CDS.2256 and g.207277.CDS.1859 and g.207277.CDS.520 and g.207277.CDS.889 and g.207277.CDS.1795 and g.207277.CDS.1152 and g.207277.CDS.1744 and g.207277.CDS.1800 and g.207277.CDS.1010 and g.207277.CDS.2354 and unknown gene and g.207277.CDS.1628 and g.207277.CDS.248 and g.207277.CDS.543 and g.207277.CDS.1478 and g.207277.CDS.854 and g.207277.CDS.2253 and g.207277.CDS.144 and g.207277.CDS.1145 and g.207277.CDS.1424 and g.207277.CDS.1920 and g.207277.CDS.181 and g.207277.CDS.2032 and g.207277.CDS.1455 and g.207277.CDS.290 and g.207277.CDS.1486 and g.207277.CDS.1680 and g.207277.CDS.2383 and g.207277.CDS.1337 and g.207277.CDS.1698 and g.207277.CDS.1376 and g.207277.CDS.1294 and g.207277.CDS.1277 and g.207277.CDS.816 and g.207277.CDS.1974 and g.207277.CDS.1280 and g.207277.CDS.1761 and g.207277.CDS.992 and g.207277.CDS.1070 and g.207277.CDS.1591 and g.207277.CDS.1202 and g.207277.CDS.988 and g.207277.CDS.1404 and g.207277.CDS.2191 and g.207277.CDS.1940 and g.207277.CDS.823 and g.207277.CDS.1557 and g.207277.CDS.1505 and g.207277.CDS.970 and g.207277.CDS.1367 and g.207277.CDS.1272 and g.207277.CDS.1250 and g.207277.CDS.987 and g.207277.CDS.1352 and g.207277.CDS.1840 and g.207277.CDS.1039 and g.207277.CDS.508 and g.207277.CDS.1810 and g.207277.CDS.2285 and g.207277.CDS.1126 and unknown gene and g.207277.CDS.1088 and g.207277.CDS.1618 and g.207277.CDS.560 and g.207277.CDS.1725 and g.207277.CDS.1787 and g.207277.CDS.1134 | -
RNA transcription | => RNA transcription | cytosol | - | unknown gene and g.207277.CDS.2175 and g.207277.CDS.2364 and g.207277.CDS.592 and g.207277.CDS.2209 and g.207277.CDS.490 and g.207277.CDS.1892 and unknown gene and g.207277.CDS.1520 and g.207277.CDS.1177 and g.207277.CDS.398 and unknown gene and g.207277.CDS.1394 | -
Boundary reactions, cytosol, leaves the system: 4-Hydroxy-benzyl alcohol; 5-deoxyribose; 5-Methylthio-D-ribose; L-homocysteine; KDO(2)-lipid IV(A) with laurate.
Boundary reactions, cytosol, both ways: 4,5-dihydroxy-2,3-pentanedione; Produced biomass.
Boundary reactions, extracellular space, both ways: meso-2,6-Diaminoheptanedioate; 2-Demethylmenaquinone 8; 2-Hydroxyphenylacetate; L-dopa; 3-methyl-2-oxopentanoate; 4-Aminobenzoate; 5-hydroxy-L-tryptophan; L-kynurenine; N-acetyl-D-glucosamine; Adenosine; Arbutin; (R)-3-hydroxybutyrate; calcium(2+); cellobiose; L-cysteinylglycine; Chloride; Carbon dioxide; Co2+; Cu2+; Cytidine; 2-deoxyadenosine; Deoxycytidine; Deoxyguanosine; Deoxyinosine; Dopamine; Deoxyuridine; Fe2+; Fe3+; D-Fructose; Fumarate; galactitol; D-Glucosamine; glycolaldehyde; D-glucose; L-glutamate; Glycine; Glycerol; Guanine; proton; Water; Inosine; potassium; D-lactate; L-lactate; Maltose; D-Mannose; L-methionine; magnesium; Mn2+; D-Mannitol; Menaquinone 8; Sodium; Nicotinamide; Ammonium; O2; Ornithine; oxalate(2-); Protoheme; hydrogenphosphate; Propionate; Putrescine; Pyridoxamine; Pyridoxal; Pyridoxine; Ubiquinone-8; D-ribose; Salicin; D-glucitol; Siroheme; sulfate; Spermidine; Serotonin; Succinate; Sucrose; Thymidine; Trehalose; Tryptamine; L-tyrosine; uracil; Uridine; Zinc.